Organism: Syncephalastrum racemosum. Proteins placed by automatic annotation (unreviewed entries).

Sub-pathway: protein N(6)-(lipoyl)lysine from octanoyl-[acyl-carrier-protein]
Step 1 of 2: lipoyl(octanoyl) transferase (EC 2.3.1.181). Genes: BCR43DRAFT_496066 (A0A1X2H870)
  octanoyl-[ACP] + L-lysyl-[protein] = N(6)-octanoyl-L-lysyl-[protein] + holo-[ACP] + H(+) [RHEA:17665]
Step 2 of 2: lipoyl synthase (EC 2.8.1.8). Genes: BCR43DRAFT_12857 (A0A1X2HSI9)
  [[Fe-S] cluster scaffold protein carrying a second [4Fe-4S](2+) cluster] + N(6)-octanoyl-L-lysyl-[protein] + 2 oxidized [2Fe-2S]-[ferredoxin] + 2 S-adenosyl-L-methionine + 4 H(+) = [[Fe-S] cluster scaffold protein] + N(6)-[(R)-dihydrolipoyl]-L-lysyl-[protein] + 4 Fe(3+) + 2 hydrogen sulfide + 2 5'-deoxyadenosine + 2 L-methionine + 2 reduced [2Fe-2S]-[ferredoxin] [RHEA:16585]

Pathway: protein lipoylation via endogenous pathway (protein modification) in Syncephalastrum racemosum.
